Organism: Bacteroides graminisolvens DSM 19988 = JCM 15093. Proteins placed by automatic annotation (unreviewed entries).

Other members. Genes: efp (JCM15093_96, A0A069CYA9)

Pathway: polypeptide chain elongation (protein biosynthesis) in Bacteroides graminisolvens DSM 19988 = JCM 15093.
